One subsystem of 159836.3 (emmamglass/ProbioticsAndWomensHealth), a genome-scale metabolic model of Megasphaera hominis: 16 reactions and 25 genes.
The model file names no subsystems; reactions are grouped by the subsystem or pathway that their identifiers have in BiGG, VMH, KEGG or MetaCyc, so a group may be only a fragment of its pathway.
Identifiers like mhw:ACT01_12100 are KEGG genes, often of other species, which seem to stand in for this genome's matching genes.

reaction | equation | compartment | EC | gene rule | PMID
2-Oxosuccinamate amidohydrolase | 2-Oxosuccinamate + H2O <-> NH3 + Oxaloacetate | cytosol | 3.5.1.-, 3.5.1.3 | mhw:ACT01_12100 | -
2-oxoglutarate-glutamate aminotransferase | 2-Oxoglutarate + L-Aspartate <-> L-Glutamate + Oxaloacetate | cytosol | 2.6.1.1 | ttk:TST_1487 or iag:Igag_0379 or meg:DKB62_10370 or med:MELS_1033 or mhw:ACT01_10870 | -
GOGAT | NADP + 2 L-Glutamate <-> NADPH + 2-Oxoglutarate + L-Glutamine + H+ | cytosol | 1.4.1.13 | mhw:ACT01_12740 or med:MELS_0704 or pdt:Prede_1640 | -
Glutamate Dehydrogenase 2 | H2O + NADP + L-Glutamate <-> NADPH + NH3 + 2-Oxoglutarate + H+ | cytosol | 1.4.1.3, 1.4.1.4 | mhw:ACT01_12740 or med:MELS_0704 or pdt:Prede_1640 or mhw:ACT01_12035 | -
2-Oxoglutaramate amidohydrolase | 2-Oxoglutaramate + H2O <-> NH3 + 2-Oxoglutarate | cytosol | 3.5.1.-, 3.5.1.111, 3.5.1.3 | mhw:ACT01_12100 | -
AS | H2O + ATP + L-Aspartate + L-Glutamine -> L-Asparagine + PPi + AMP + L-Glutamate + 2 H+ | cytosol | 6.3.5.4 | cai:Caci_5966 | -
Glucosamine--Fructose-6-Phosphate Aminotransferase (Isomerizing) | L-Glutamine + D-fructose-6-phosphate <-> L-Glutamate + D-Glucosamine phosphate | cytosol | 2.6.1.16 | mhw:ACT01_01115 | -
Glutamate-Ammonia Ligase | ATP + NH3 + L-Glutamate -> ADP + Phosphate + L-Glutamine + H+ | cytosol | 6.3.1.2 | mhw:ACT01_09130 | -
GLUN | H2O + L-Glutamine -> NH3 + L-Glutamate | cytosol | 3.5.1.2, 3.5.1.38, 6.3.5.4 | haxi:HAALTHF_04080n or cct:CC1_06430 or mhw:ACT01_01030 or mhw:ACT01_01025 | -
ASNN | H2O + L-Asparagine -> NH3 + L-Aspartate | cytosol | 3.5.1.1, 3.5.1.38 | mhw:ACT01_05230 | -
Aspartate Racemase | L-Aspartate <-> D-Aspartate | cytosol | 5.1.1.13 | aot:AcetOri_orf04779 | -
L-Aspartate 4-Carboxy-Lyase (L-Alanine-Forming) | L-Aspartate + H+ -> CO2 + L-Alanine | cytosol | 4.1.1.12 | lba:Lebu_0659 | -
L-Alanine:NAD+ oxidoreductase (deaminating) | H2O + NAD + L-Alanine <-> NADH + NH3 + Pyruvate + H+ | cytosol | 1.4.1.1 | mhw:ACT01_07165 | -
L-Aspartate ammonia-lyase | L-Aspartate <-> NH3 + Fumarate | cytosol | 3.5.1.38, 4.3.1.1 | slr:L21SP2_1966 or mhw:ACT01_12850 | -
2-(Nomega-L-arginino)succinate arginine-lyase (fumarate-forming) | L-Argininosuccinate <-> L-Arginine + Fumarate | cytosol | 4.3.2.1 | mhw:ACT01_04920 | -
ARGSS | ATP + L-Aspartate + Citrulline -> PPi + AMP + 2 H+ + L-Argininosuccinate | cytosol | 6.3.4.5 | mhw:ACT01_04915 | -

Genes: mhw:ACT01_12740, med:MELS_0704, pdt:Prede_1640, mhw:ACT01_12035, cai:Caci_5966, aot:AcetOri_orf04779, lba:Lebu_0659, ttk:TST_1487, iag:Igag_0379, meg:DKB62_10370, med:MELS_1033, mhw:ACT01_10870, haxi:HAALTHF_04080n, cct:CC1_06430, mhw:ACT01_01030, mhw:ACT01_01025, mhw:ACT01_05230, mhw:ACT01_04920, slr:L21SP2_1966, mhw:ACT01_12850, mhw:ACT01_07165, mhw:ACT01_01115, mhw:ACT01_04915, mhw:ACT01_12100, mhw:ACT01_09130

Subsystem: Alanine, aspartate and glutamate metabolism